Styrene degradation - Candidatus Protofrankia datiscae
KEGG pathway fsy00643
Organism: Candidatus Protofrankia datiscae (Prokaryotes > Bacteria > Actinomycetota > Protofrankia)
Genes are placed on KEGG's reference pathway by orthology. The organism may not use every step.
Class: Metabolism > Xenobiotics biodegradation and metabolism

Reactions
* Homogentisate => 4-Maleylacetoacetate. Homogentisate + Oxygen <=> 4-Maleylacetoacetate (R02519, EC 1.13.11.5). Catalysed by homogentisate 1,2-dioxygenase: FsymDg_1891.
* 4-Fumarylacetoacetate => Fumarate + Acetoacetate. Acetoacetate + Fumarate <=> 4-Fumarylacetoacetate + H2O (R01364, EC 3.7.1.2). Catalysed by fumarylacetoacetase: FsymDg_1892.
* 2-Hydroxy-6-oxoocta-2,4,7-trienoate => Acrylic acid + 2-Hydroxy-2,4-pentadienoate. 2-Hydroxy-6-oxoocta-2,4,7-trienoate + H2O <=> 2-Hydroxy-2,4-pentadienoate + Acrylic acid (R05362, EC 3.7.1.9). Catalysed by 2-hydroxymuconate-semialdehyde hydrolase: FsymDg_2032.
